A KEGG organism pathway
Organism: Neoundibacterium parvum (Prokaryotes > Bacteria > Betaproteobacteria > Neoundibacterium)
The steps and any description are KEGG's general ones. This genome's genes are matched to them by orthology.

## Reactions
- UDP-N-acetyl-alpha-D-glucosamine => UDP-N-acetyl-3-(1-carboxyvinyl)-D-glucosamine. Phosphoenolpyruvate + UDP-N-acetyl-alpha-D-glucosamine <=> UDP-N-acetyl-3-(1-carboxyvinyl)-D-glucosamine + Orthophosphate (R00660, EC 2.5.1.7). Catalysed by UDP-N-acetylglucosamine 1-carboxyvinyltransferase: murA (EJN92_12155).
- UDP-N-acetyl-3-(1-carboxyvinyl)-D-glucosamine => UDP-N-acetylmuramate. UDP-N-acetylmuramate + NAD+ <=> UDP-N-acetyl-3-(1-carboxyvinyl)-D-glucosamine + NADH + H+ (R03191, EC 1.3.1.98). Catalysed by UDP-N-acetylmuramate dehydrogenase: EJN92_16645.
- UDP-N-acetylmuramate => UDP-N-acetylmuramoyl-L-alanine. ATP + UDP-N-acetylmuramate + L-Alanine <=> ADP + Orthophosphate + UDP-N-acetylmuramoyl-L-alanine (R03193, EC 6.3.2.8). Catalysed by UDP-N-acetylmuramate--alanine ligase: EJN92_12780.
- UDP-N-acetylmuramoyl-L-alanine => UDP-N-acetylmuramoyl-L-alanyl-D-glutamate. ATP + UDP-N-acetylmuramoyl-L-alanine + D-Glutamate <=> ADP + Orthophosphate + UDP-N-acetylmuramoyl-L-alanyl-D-glutamate (R02783, EC 6.3.2.9). Catalysed by UDP-N-acetylmuramoylalanine--D-glutamate ligase: EJN92_12765.
- UDP-N-acetylmuramoyl-L-alanyl-gamma-D-glutamyl-L-lysine + D-Alanyl-D-alanine => UDPMurNAc(oyl-L-Ala-D-gamma-Glu-L-Lys-D-Ala-D-Ala). ATP + UDP-N-acetylmuramoyl-L-alanyl-gamma-D-glutamyl-L-lysine + D-Alanyl-D-alanine <=> ADP + Orthophosphate + UDPMurNAc(oyl-L-Ala-D-gamma-Glu-L-Lys-D-Ala-D-Ala) (R04573, EC 6.3.2.10). Catalysed by UDP-N-acetylmuramoyl-tripeptide--D-alanyl-D-alanine ligase: murF (EJN92_12755), EJN92_15370, EJN92_15375.
- UDPMurNAc(oyl-L-Ala-D-gamma-Glu-L-Lys-D-Ala-D-Ala) + di-trans,poly-cis-Undecaprenyl phosphate => MurAc(oyl-L-Ala-D-gamma-Glu-L-Lys-D-Ala-D-Ala)-diphospho-undecaprenol. UDPMurNAc(oyl-L-Ala-D-gamma-Glu-L-Lys-D-Ala-D-Ala) + di-trans,poly-cis-Undecaprenyl phosphate <=> UMP + MurAc(oyl-L-Ala-D-gamma-Glu-L-Lys-D-Ala-D-Ala)-diphospho-undecaprenol (R05629, EC 2.7.8.13). Catalysed by phospho-N-acetylmuramoyl-pentapeptide-transferase: EJN92_12760.
- MurAc(oyl-L-Ala-D-gamma-Glu-L-Lys-D-Ala-D-Ala)-diphospho-undecaprenol => Undecaprenyl-diphospho-N-acetylmuramoyl-(N-acetylglucosamine)-L-alanyl-gamma-D-glutamyl-L-lysyl-D-alanyl-D-alanine. MurAc(oyl-L-Ala-D-gamma-Glu-L-Lys-D-Ala-D-Ala)-diphospho-undecaprenol + UDP-N-acetyl-alpha-D-glucosamine <=> Undecaprenyl-diphospho-N-acetylmuramoyl-(N-acetylglucosamine)-L-alanyl-gamma-D-glutamyl-L-lysyl-D-alanyl-D-alanine + UDP (R05662, EC 2.4.1.227). Catalysed by UDP-N-acetylglucosamine--N-acetylmuramyl-(pentapeptide) pyrophosphoryl-undecaprenol N-acetylglucosamine transferase: murG (EJN92_12775).
- UDP-N-acetylmuramoyl-L-alanyl-D-glutamate => UDP-N-acetylmuramoyl-L-alanyl-gamma-D-glutamyl-meso-2,6-diaminopimelate. ATP + UDP-N-acetylmuramoyl-L-alanyl-D-glutamate + meso-2,6-Diaminoheptanedioate <=> ADP + Orthophosphate + UDP-N-acetylmuramoyl-L-alanyl-gamma-D-glutamyl-meso-2,6-diaminopimelate (R02788, EC 6.3.2.13). Catalysed by UDP-N-acetylmuramoyl-L-alanyl-D-glutamate--2,6-diaminopimelate ligase: EJN92_12750.
- UDP-N-acetylmuramoyl-L-alanyl-gamma-D-glutamyl-meso-2,6-diaminopimelate + D-Alanyl-D-alanine => UDP-N-acetylmuramoyl-L-alanyl-D-glutamyl-6-carboxy-L-lysyl-D-alanyl-D-alanine. ATP + UDP-N-acetylmuramoyl-L-alanyl-gamma-D-glutamyl-meso-2,6-diaminopimelate + D-Alanyl-D-alanine <=> ADP + Orthophosphate + UDP-N-acetylmuramoyl-L-alanyl-D-glutamyl-6-carboxy-L-lysyl-D-alanyl-D-alanine (R04617, EC 6.3.2.10). Catalysed by UDP-N-acetylmuramoyl-tripeptide--D-alanyl-D-alanine ligase: murF, EJN92_15370, EJN92_15375.
- UDP-N-acetylmuramoyl-L-alanyl-D-glutamyl-6-carboxy-L-lysyl-D-alanyl-D-alanine + di-trans,poly-cis-Undecaprenyl phosphate => Undecaprenyl-diphospho-N-acetylmuramoyl-L-alanyl-D-glutamyl-meso-2,6-diaminopimeloyl-D-alanyl-D-alanine. UDP-N-acetylmuramoyl-L-alanyl-D-glutamyl-6-carboxy-L-lysyl-D-alanyl-D-alanine + di-trans,poly-cis-Undecaprenyl phosphate <=> UMP + Undecaprenyl-diphospho-N-acetylmuramoyl-L-alanyl-D-glutamyl-meso-2,6-diaminopimeloyl-D-alanyl-D-alanine (R05630, EC 2.7.8.13). Catalysed by phospho-N-acetylmuramoyl-pentapeptide-transferase: EJN92_12760.
- Undecaprenyl-diphospho-N-acetylmuramoyl-L-alanyl-D-glutamyl-meso-2,6-diaminopimeloyl-D-alanyl-D-alanine => Undecaprenyl-diphospho-N-acetylmuramoyl-(N-acetylglucosamine)-L-alanyl-D-glutamyl-meso-2,6-diaminopimeloyl-D-alanyl-D-alanine. Undecaprenyl-diphospho-N-acetylmuramoyl-L-alanyl-D-glutamyl-meso-2,6-diaminopimeloyl-D-alanyl-D-alanine + UDP-N-acetyl-alpha-D-glucosamine <=> Undecaprenyl-diphospho-N-acetylmuramoyl-(N-acetylglucosamine)-L-alanyl-D-glutamyl-meso-2,6-diaminopimeloyl-D-alanyl-D-alanine + UDP (R05032, EC 2.4.1.227). Catalysed by UDP-N-acetylglucosamine--N-acetylmuramyl-(pentapeptide) pyrophosphoryl-undecaprenol N-acetylglucosamine transferase: murG.
- UDP-N-acetyl-3-(1-carboxyvinyl)-D-glucosamine => UDP-N-acetylmuramate. UDP-N-acetylmuramate + NADP+ <=> UDP-N-acetyl-3-(1-carboxyvinyl)-D-glucosamine + NADPH + H+ (R03192, EC 1.3.1.98). Catalysed by UDP-N-acetylmuramate dehydrogenase: EJN92_16645.
- D-Alanine <=> D-Alanyl-D-alanine. ATP + 2 D-Alanine <=> ADP + Orthophosphate + D-Alanyl-D-alanine (R01150, EC 6.3.2.4). Catalysed by D-alanine-D-alanine ligase: EJN92_12785.
- trans,trans-Farnesyl diphosphate => di-trans,poly-cis-Undecaprenyl diphosphate. trans,trans-Farnesyl diphosphate + 8 Isopentenyl diphosphate <=> di-trans,poly-cis-Undecaprenyl diphosphate + 8 Diphosphate (R06447, EC 2.5.1.31). Catalysed by undecaprenyl diphosphate synthase: uppS (EJN92_17500).
- di-trans,poly-cis-Undecaprenyl diphosphate => di-trans,poly-cis-Undecaprenyl phosphate. di-trans,poly-cis-Undecaprenyl diphosphate + H2O <=> di-trans,poly-cis-Undecaprenyl phosphate + Orthophosphate (R05627, EC 3.6.1.27). Catalysed by undecaprenyl-diphosphatase: EJN92_04310, EJN92_19775.

## Other genes on the map
- EJN92_14595: monofunctional biosynthetic peptidoglycan transglycosylase [K03814; EC 2.4.99.28]
- EJN92_05200: penicillin-binding protein 1A [K05366; EC 2.4.99.28, 3.4.16.4]
- EJN92_05225: PBP1A family penicillin-binding protein [K05366; EC 2.4.99.28, 3.4.16.4]
- pbpC (EJN92_00710): penicillin-binding protein 1C [K05367; EC 2.4.99.28]
- ftsW (EJN92_12770): putative lipid II flippase FtsW [K03588; EC 2.4.99.28]
- rodA (EJN92_06645): rod shape-determining protein RodA [K05837; EC 2.4.99.28]
- mrdA (EJN92_06650): penicillin-binding protein 2 [K05515; EC 3.4.16.4]
- EJN92_12745: penicillin-binding protein 2 [K03587; EC 3.4.16.4]
- EJN92_06035: D-alanyl-D-alanine carboxypeptidase [K07258; EC 3.4.16.4]
- dacB (EJN92_13920): D-alanyl-D-alanine carboxypeptidase/D-alanyl-D-alanine-endopeptidase [K07259; EC 3.4.16.4, 3.4.21.-]

This pathway is Peptidoglycan biosynthesis - Neoundibacterium parvum.
KEGG pathway upv00550
Class: Metabolism > Glycan biosynthesis and metabolism
